Organism: Petunia axillaris
Source: MapMan bin assignment (PLAZA 5.0)

Genes assigned to this bin (1):
- Peaxi162Scf00074g00431

MapMan bin: Coenzyme metabolism > NAD/NADP biosynthesis > NAD synthase
Identifier: 7.9.4
Parent bin: Coenzyme metabolism > NAD/NADP biosynthesis
